Tyrosine metabolism in Giesbergeria anulus ATCC 35958
Subsystem of EMBL GEMs Giesbergeria anulus ATCC 35958, a genome-scale metabolic model of Giesbergeria anulus ATCC 35958. It holds 6 reactions and 4 genes.
The model file names no subsystems; reactions are grouped by the subsystem or pathway that their identifiers have in BiGG, VMH, KEGG or MetaCyc, so a group may be only a fragment of its pathway.

1. 4 Hydroxyphenylpyruvateoxygen oxidoreductase, EC 1.13.11.27
   3-(4-Hydroxyphenyl)pyruvate + O2 -> CO2 + Homogentisate  (cytosol)

2. Homogentisateoxygen 1 2 oxidoreductase  decyclizing, EC 1.13.11.5
   O2 + Homogentisate -> H+ + 4 Maleylacetoacetate  (cytosol)

3. Maleylacetoacetate isomerase, EC 5.2.1.2
   4 Maleylacetoacetate -> 4 Fumarylacetoacetate  (cytosol)
   Genes: WP_091451816.1

4. Fumarylacetoacetase, EC 3.7.1.2
   H2O + 4 Fumarylacetoacetate -> Acetoacetate + Fumarate + H+  (cytosol)
   Genes: WP_091458286.1

5. 2-hydroxyhepta-2,4-diene-1,7-dioate isomerase
   2-Hydroxyhepta-2-4-dienedioate <-> 2-Oxohept-3-ene-1,7-dioate  (cytosol)
   Genes: WP_091451806.1

6. 2-oxo-hept-3-ene-1,7-dioate hydratase, EC 4.2.1.-
   H2O + 2-Oxohept-3-ene-1,7-dioate -> 2,4-Dihydroxyhept-2-enedioate  (cytosol)
   Genes: WP_091456708.1